# Phytohormone action > abscisic acid > perception and signalling > receptor activities > cytoplasm-localized receptor complex > regulatory phosphatase component

Organism: Medicago truncatula
Source: MapMan bin assignment (PLAZA 5.0)

Genes assigned to this bin (3):
- Medtr3g104710
- Medtr1g015110
- Medtr2g040500

Identifier: 11.1.2.1.1.2
Parent bin: Phytohormone action > abscisic acid > perception and signalling > receptor activities > cytoplasm-localized receptor complex
